# Folate transport and metabolism - Dyella kyungheensis
KEGG pathway dky04981
Organism: Dyella kyungheensis (Prokaryotes > Bacteria > other Gammaproteobacteria > Dyella)
The steps and any description are KEGG's general ones. This genome's genes are matched to them by orthology.
Only part of this genome's gene assignments is listed here.
Class: Organismal Systems > Digestive system

Genes:
  metH (ACN9MB_07050): 5-methyltetrahydrofolate--homocysteine methyltransferase [K00548; EC 2.1.1.13]
  glyA (ACN9MB_04730): glycine hydroxymethyltransferase [K00600; EC 2.1.2.1]
